Organism: Acer truncatum
Source: MapMan bin assignment (PLAZA 5.0)

Genes assigned to this bin (3):
- Atru.chr6.28
- Atru.ctg97_1.4
- Atru.ctg97_1.6

MapMan bin: Nutrient uptake > metal homeostasis > reduction-based strategy uptake > metal ion-chelate reductase (FRO)
Identifier: 25.4.1.1
Parent bin: Nutrient uptake > metal homeostasis > reduction-based strategy uptake
